Galactose metabolism - Brevibacillus humidisoli
KEGG pathway bhui00052
Organism: Brevibacillus humidisoli (Prokaryotes > Bacteria > Bacilli > Brevibacillus)
Genes are placed on KEGG's reference pathway by orthology. The organism may not use every step.
Class: Metabolism > Carbohydrate metabolism

UDP-Gal biosynthesis, Gal => UDP-Gal (module M00554, complete in this genome)
1. alpha-D-Galactose => alpha-D-Galactose 1-phosphate. ATP + alpha-D-Galactose <=> ADP + alpha-D-Galactose 1-phosphate (R01092, EC 2.7.1.6). Catalysed by galactokinase: LOK74_22440.
2. alpha-D-Galactose 1-phosphate <=> UDP-alpha-D-galactose. UDP-glucose + alpha-D-Galactose 1-phosphate <=> D-Glucose 1-phosphate + UDP-alpha-D-galactose (R00955, EC 2.7.7.12). Catalysed by UDPglucose--hexose-1-phosphate uridylyltransferase: galT (LOK74_16325).

Further reactions
* UDP-alpha-D-galactose <=> UDP-glucose. UDP-glucose <=> UDP-alpha-D-galactose (R00291, EC 5.1.3.2). Catalysed by UDP-glucose 4-epimerase: LOK74_05475, LOK74_13865, galE (LOK74_22445).
* D-Galactonate => 2-Dehydro-3-deoxy-D-galactonate. D-Galactonate <=> 2-Dehydro-3-deoxy-D-galactonate + H2O (R03033, EC 4.2.1.6). Catalysed by galactonate dehydratase: dgoD (LOK74_22785).
* Galactitol => D-Tagatose. Galactitol + NAD+ <=> D-Tagatose + NADH + H+ (R02928, EC 1.1.1.16). Catalysed by galactitol 2-dehydrogenase / sorbitol dehydrogenase: LOK74_11095.
* D-Tagatose 6-phosphate <=> D-Tagatose 1,6-bisphosphate. D-Tagatose 6-phosphate + ATP <=> D-Tagatose 1,6-bisphosphate + ADP (R03236, EC 2.7.1.11). Catalysed by 6-phosphofructokinase 1: pfkA (LOK74_03015); ATP-dependent phosphofructokinase / diphosphate-dependent phosphofructokinase: LOK74_17925.
* D-Tagatose 6-phosphate <=> D-Tagatose 1,6-bisphosphate. CTP + D-Tagatose 6-phosphate <=> CDP + D-Tagatose 1,6-bisphosphate (R03237, EC 2.7.1.11). Catalysed by 6-phosphofructokinase 1: pfkA.
* D-Tagatose 6-phosphate <=> D-Tagatose 1,6-bisphosphate. UTP + D-Tagatose 6-phosphate <=> UDP + D-Tagatose 1,6-bisphosphate (R03238, EC 2.7.1.11). Catalysed by 6-phosphofructokinase 1: pfkA.
* D-Tagatose 6-phosphate <=> D-Tagatose 1,6-bisphosphate. ITP + D-Tagatose 6-phosphate <=> IDP + D-Tagatose 1,6-bisphosphate (R03239, EC 2.7.1.11). Catalysed by 6-phosphofructokinase 1: pfkA.
* Galactitol => Galactitol 1-phosphate. Galactitol + Protein N(pi)-phospho-L-histidine <=> Galactitol 1-phosphate + Protein histidine (R05570, EC 2.7.1.200). Catalysed by galactitol PTS system EIIA component: LOK74_07620, LOK74_17695; galactitol PTS system EIIB component: LOK74_07625, LOK74_17690; galactitol PTS system EIIC component: LOK74_07630, LOK74_17685.
* alpha-D-Glucose <=> alpha-D-Glucose 6-phosphate. ATP + alpha-D-Glucose <=> ADP + alpha-D-Glucose 6-phosphate (R01786, EC 2.7.1.2). Catalysed by glucokinase: LOK74_00460.
* D-Glucose 1-phosphate <=> UDP-glucose. UTP + D-Glucose 1-phosphate <=> Diphosphate + UDP-glucose (R00289, EC 2.7.7.9). Catalysed by UTP--glucose-1-phosphate uridylyltransferase: LOK74_08255.
* D-Glucose 1-phosphate <=> alpha-D-Glucose 6-phosphate (R00959, EC 5.4.2.2). Catalysed by phosphoglucomutase: LOK74_08670, LOK74_16330.

Modules complete in this genome
* UDP-Gal biosynthesis, Gal => UDP-Gal (M00554)
